A KEGG organism pathway
Organism: Drosophila mojavensis (Eukaryotes > Animals > Insects > Diptera)
Derived from the reference map by orthology, which does not show that the pathway is active here.

## Reaction sequence 1
1) D-Mannose => D-Mannose 6-phosphate. ATP + D-Mannose <=> ADP + D-Mannose 6-phosphate (R01326, EC 2.7.1.1). Catalysed by hexokinase: Dmoj_GI14754, Dmoj_GI19942, Dmoj_GI22621, Dmoj_GI22622, Dmoj_GI22623, Dmoj_GI22624, Dmoj_GI25530.
2) D-Mannose 6-phosphate <=> D-Mannose 1-phosphate (R01818, EC 5.4.2.8). Catalysed by phosphomannomutase: Dmoj_GI12260.
3) D-Mannose 1-phosphate => GDP-mannose. GTP + D-Mannose 1-phosphate <=> Diphosphate + GDP-mannose (R00885, EC 2.7.7.13). Catalysed by mannose-1-phosphate guanylyltransferase: Dmoj_GI10243, Dmoj_GI18453.

## Reaction sequence 2
1) GDP-mannose => GDP-4-dehydro-6-deoxy-D-mannose. GDP-mannose <=> GDP-4-dehydro-6-deoxy-D-mannose + H2O (R00888, EC 4.2.1.47). Catalysed by GDPmannose 4,6-dehydratase: Dmoj_GI17012.
2) GDP-4-dehydro-6-deoxy-D-mannose => GDP-L-fucose. GDP-L-fucose + NADP+ <=> GDP-4-dehydro-6-deoxy-D-mannose + NADPH + H+ (R05692, EC 1.1.1.271). Catalysed by GDP-L-fucose synthase: Dmoj_GI19163.

## Further reactions
  D-Fructose => D-Fructose 6-phosphate. ATP + D-Fructose <=> ADP + D-Fructose 6-phosphate (R00760, EC 2.7.1.1). Catalysed by hexokinase: Dmoj_GI14754, Dmoj_GI19942, Dmoj_GI22621, Dmoj_GI22622, Dmoj_GI22623, Dmoj_GI22624, Dmoj_GI25530.
  D-Fructose 6-phosphate => D-Fructose 1,6-bisphosphate. ATP + D-Fructose 6-phosphate <=> ADP + D-Fructose 1,6-bisphosphate (R00756, EC 2.7.1.11). Catalysed by 6-phosphofructokinase 1: Dmoj_GI20539.
  D-Fructose 1,6-bisphosphate => D-Fructose 6-phosphate. D-Fructose 1,6-bisphosphate + H2O <=> D-Fructose 6-phosphate + Orthophosphate (R00762, EC 3.1.3.11). Catalysed by fructose-1,6-bisphosphatase I: Dmoj_GI18191.
  D-Fructose 1,6-bisphosphate <=> D-Glyceraldehyde 3-phosphate. D-Fructose 1,6-bisphosphate <=> Glycerone phosphate + D-Glyceraldehyde 3-phosphate (R01068, EC 4.1.2.13). Catalysed by fructose-bisphosphate aldolase, class I: Dmoj_GI10131, Dmoj_GI22619.
  D-Glyceraldehyde 3-phosphate <=> Glycerone phosphate (R01015, EC 5.3.1.1). Catalysed by triosephosphate isomerase (TIM): Dmoj_GI23383.
  beta-D-Fructose 2,6-bisphosphate => D-Fructose 6-phosphate. beta-D-Fructose 2,6-bisphosphate + H2O <=> D-Fructose 6-phosphate + Orthophosphate (R00763, EC 3.1.3.46). Catalysed by 6-phosphofructo-2-kinase / fructose-2,6-biphosphatase 2: Dmoj_GI16091.
  D-Fructose => D-Fructose 1-phosphate. ATP + D-Fructose <=> ADP + D-Fructose 1-phosphate (R00866, EC 2.7.1.3). Catalysed by ketohexokinase: Dmoj_GI11611, Dmoj_GI13697, Dmoj_GI13699, Dmoj_GI13769, Dmoj_GI13771.
  D-Fructose 1-phosphate <=> Glycerone phosphate + D-Glyceraldehyde (R02568, EC 4.1.2.13). Catalysed by fructose-bisphosphate aldolase, class I: Dmoj_GI10131, Dmoj_GI22619.
  D-Sorbitol <=> D-Fructose. D-Sorbitol + NAD+ <=> D-Fructose + NADH + H+ (R00875, EC 1.1.1.14). Catalysed by L-iditol 2-dehydrogenase: Dmoj_GI22934, Dmoj_GI22936, Dmoj_GI22938.
  D-Sorbitol <=> alpha-D-Glucose. D-Sorbitol + NADP+ <=> alpha-D-Glucose + NADPH + H+ (R01787, EC 1.1.1.21). Catalysed by aldehyde reductase: Dmoj_GI11588, Dmoj_GI11589, Dmoj_GI12765, Dmoj_GI13068, Dmoj_GI20232.

## Other genes on the map
  Dmoj_GI22736: uncharacterized protein, isoform

Name of this pathway: Fructose and mannose metabolism - Drosophila mojavensis
KEGG pathway dmo00051
Class: Metabolism > Carbohydrate metabolism

## Modules complete in this genome
  GDP-L-Fuc biosynthesis, GDP-Man => GDP-L-Fuc (M01016)
  GDP-Man biosynthesis, Man => GDP-Man (M01015)
  GDP-Man biosynthesis, Fru-6P => GDP-Man (M01000)
